A KEGG organism pathway
Organism: Acidovorax carolinensis NA2 (Prokaryotes > Bacteria > Betaproteobacteria > Acidovorax)
Genes are placed on KEGG's reference pathway by orthology. The organism may not use every step.

Reactions
* 3-Oxo-OPC8-CoA => OPC6-CoA. OPC6-CoA + Acetyl-CoA <=> CoA + 3-Oxo-OPC8-CoA (R07891, EC 2.3.1.16). Catalysed by acetyl-CoA acyltransferase: CBP33_00680, CBP33_02720, CBP33_08760.
* 3-Oxo-OPC6-CoA => OPC4-CoA. OPC4-CoA + Acetyl-CoA <=> CoA + 3-Oxo-OPC6-CoA (R07895, EC 2.3.1.16). Catalysed by acetyl-CoA acyltransferase: CBP33_00680, CBP33_02720, CBP33_08760.
* 3-Oxo-OPC4-CoA => (+)-7-Isojasmonic acid CoA. (+)-7-Isojasmonic acid CoA + Acetyl-CoA <=> CoA + 3-Oxo-OPC4-CoA (R07899, EC 2.3.1.16). Catalysed by acetyl-CoA acyltransferase: CBP33_00680, CBP33_02720, CBP33_08760.
* Phosphatidylcholine => (9Z,12Z,15Z)-Octadecatrienoic acid. Phosphatidylcholine + H2O <=> 1-Acyl-sn-glycero-3-phosphocholine + (9Z,12Z,15Z)-Octadecatrienoic acid (R07859, EC 3.1.1.4). Catalysed by phospholipase A1/A2: CBP33_16490.
* Phosphatidylcholine => (9Z,12Z,15Z)-Octadecatrienoic acid. Phosphatidylcholine + H2O <=> 2-Acyl-sn-glycero-3-phosphocholine + (9Z,12Z,15Z)-Octadecatrienoic acid (R07860, EC 3.1.1.32). Catalysed by phospholipase A1/A2: CBP33_16490.

Name of this pathway: alpha-Linolenic acid metabolism - Acidovorax carolinensis NA2
KEGG pathway acid00592
Class: Metabolism > Lipid metabolism
